Pathway: Nitrotoluene degradation - Granulicella sp. WH15
KEGG pathway grw00633
Organism: Granulicella sp. WH15 (Prokaryotes > Bacteria > Acidobacteriota > Granulicella)
Projected from a reference pathway through KEGG orthologs, so not all of it need apply to this organism.
Class: Metabolism > Xenobiotics biodegradation and metabolism

## Reactions
* Trinitrotoluene => 4-Hydroxylamino-2,6-dinitrotoluene. Trinitrotoluene + 2 NADPH + 2 H+ <=> 4-Hydroxylamino-2,6-dinitrotoluene + 2 NADP+ + H2O (R08014, EC 1.-.-.-). Catalysed by N-ethylmaleimide reductase: FTO74_06525.
* Trinitrotoluene => 4-Hydroxylamino-2,6-dinitrotoluene. Trinitrotoluene + 2 NADH + 2 H+ <=> 4-Hydroxylamino-2,6-dinitrotoluene + 2 NAD+ + H2O (R08017, EC 1.-.-.-). Catalysed by N-ethylmaleimide reductase: FTO74_06525.
* Trinitrotoluene => 2-Hydroxylamino-4,6-dinitrotoluene. Trinitrotoluene + 2 NADH + 2 H+ <=> 2-Hydroxylamino-4,6-dinitrotoluene + 2 NAD+ + H2O (R08042, EC 1.-.-.-). Catalysed by N-ethylmaleimide reductase: FTO74_06525.
